D-Glutamine and D-glutamate metabolism in Dialister sp. UBA1703 (metagenomic species pangenome msp_1153)
Subsystem of Gut microbiome atlas model msp_1153, a genome-scale metabolic model of Dialister sp. UBA1703 (metagenomic species pangenome msp_1153). It holds 3 reactions.
The model file names no subsystems; reactions are grouped by the subsystem or pathway that their identifiers have in BiGG, VMH, KEGG or MetaCyc, so a group may be only a fragment of its pathway.

1. L-Glutamate racemase (rxn00193), EC 5.1.1.3
   L-Glutamate <-> D-Glutamate  (cytosol)

2. UDP-N-acetylmuramoyl-L-alanine:D-glutamate ligase(ADP-forming) (rxn02008), EC 6.3.2.9
   ATP + D-Glutamate + UDP-N-acetylmuramoyl-L-alanine -> ADP + Phosphate + H+ + UDP-N-acetylmuramoyl-L-alanyl-D-glutamate  (cytosol)

3. UDP-N-acetylmuramate:L-alanine ligase (ADP-forming) (rxn02286), EC 6.3.2.8
   ATP + L-Alanine + UDP-MurNAc -> ADP + Phosphate + H+ + UDP-N-acetylmuramoyl-L-alanine  (cytosol)